L-arabinose degradation via L-ribulose in Limnochorda pilosa

Class: Carbohydrate degradation. Proteins placed by automatic annotation (unreviewed entries).

Sub-pathway: D-xylulose 5-phosphate from L-arabinose (bacterial route)
Step 2 of 3: ribulokinase (EC 2.7.1.16). Genes: araB (LIP_2114, A0A0K2SLH2)
  L-ribulose + ATP = L-ribulose 5-phosphate + ADP + H(+) [RHEA:22072]
  D-ribulose + ATP = D-ribulose 5-phosphate + ADP + H(+) [RHEA:17601]
